Pyruvate fermentation to lactate in Vulpes vulpes

Class: Fermentation. Proteins placed by automatic annotation (unreviewed entries).

Sub-pathway: (S)-lactate from pyruvate
Step 1 of 1: L-lactate dehydrogenase (EC 1.1.1.27). Genes: LOC112911557 (A0A3Q7RDM6), LDHB (A0A3Q7RWF7), LOC112919141 (A0A3Q7SB64), LOC112921337 (A0A3Q7TMG7), LOC112933638 (A0A3Q7UYA7)
  (S)-lactate + NAD(+) = pyruvate + NADH + H(+) [RHEA:23444]
